NAD(+) biosynthesis in Rhodophyticola porphyridii

Class: Cofactor biosynthesis. Proteins placed by automatic annotation (unreviewed entries).

Sub-pathway: nicotinate D-ribonucleotide from nicotinate
Step 1 of 1: nicotinate phosphoribosyltransferase (EC 6.3.4.21). Genes: pncB (D9R08_07155, A0A3L9Y167)
  5-phospho-alpha-D-ribose 1-diphosphate + nicotinate + ATP + H2O = nicotinate beta-D-ribonucleotide + ADP + phosphate + diphosphate [RHEA:36163]

Sub-pathway: deamido-NAD(+) from nicotinate D-ribonucleotide
Step 1 of 1: nicotinate-nucleotide adenylyltransferase (EC 2.7.7.18). Genes: nadD (D9R08_15620, A0A3L9Y2G5)
  nicotinate beta-D-ribonucleotide + ATP + H(+) = deamido-NAD(+) + diphosphate [RHEA:22860]

Sub-pathway: NAD(+) from deamido-NAD(+) (L-Gln route)
Step 1 of 1: NAD(+) synthase (glutamine-hydrolyzing) (EC 6.3.5.1). Genes: nadE (D9R08_16530, A0A3L9Y1X8)
  deamido-NAD(+) + L-glutamine + ATP + H2O = L-glutamate + AMP + diphosphate + NAD(+) + H(+) [RHEA:24384]

Sub-pathway: quinolinate from L-kynurenine
Step 2 of 3: kynureninase (EC 3.7.1.3). Genes: kynU (D9R08_05380, A0A3L9YAS2)
  3-hydroxy-L-kynurenine + H2O = 3-hydroxyanthranilate + L-alanine + H(+) [RHEA:25143]
  L-kynurenine + H2O = anthranilate + L-alanine + H(+) [RHEA:16813]
